Organism: Mycobacterium conspicuum. Proteins placed by automatic annotation (unreviewed entries).

Sub-pathway: 2-oxobutanoate from L-threonine
Step 1 of 1: threonine ammonia-lyase (EC 4.3.1.19). Genes: ilvA (MCNS_22390, A0A7I7YBR3)
  L-threonine = 2-oxobutanoate + NH4(+) [RHEA:22108]

Sub-pathway: L-isoleucine from 2-oxobutanoate
Step 1 of 4: acetolactate synthase (EC 2.2.1.6). Genes: MCNS_44100 (A0A1X1T133), ilvX (MCNS_48390, A0A1X1T1U4), MCNS_00360 (A0A1X1T496), ilvH (MCNS_14570, A0A1X1TGN5), ilvB (MCNS_14560, A0A1X1TGQ6), MCNS_56080 (A0A1X1TJN5), ilvG (MCNS_26690, A0A1X1TRQ1), MCNS_06460 (A0A7I7Y955)
  2 pyruvate + H(+) = (2S)-2-acetolactate + CO2 [RHEA:25249]
Step 2 of 4: ketol-acid reductoisomerase (NADP(+)) (EC 1.1.1.86); ketol-acid reductoisomerase [NAD(P)(+)] (EC 1.1.1.383). Genes: ilvC (MCNS_14580, A0A1X1TGM4)
  (2R)-2,3-dihydroxy-3-methylbutanoate + NADP(+) = (2S)-2-acetolactate + NADPH + H(+) [RHEA:22068]
  (2R,3R)-2,3-dihydroxy-3-methylpentanoate + NADP(+) = (S)-2-ethyl-2-hydroxy-3-oxobutanoate + NADPH + H(+) [RHEA:13493]
Step 3 of 4: dihydroxy-acid dehydratase (EC 4.2.1.9). Genes: ilvD (MCNS_57530, A0A7I7YLH5)
  (2R,3R)-2,3-dihydroxy-3-methylpentanoate = (S)-3-methyl-2-oxopentanoate + H2O [RHEA:27694]
  (2R)-2,3-dihydroxy-3-methylbutanoate = 3-methyl-2-oxobutanoate + H2O [RHEA:24809]
Step 4 of 4: branched-chain-amino-acid transaminase (EC 2.6.1.42). Genes: ilvE (MCNS_31820, A0A1X1TCP0)
  L-valine + 2-oxoglutarate = 3-methyl-2-oxobutanoate + L-glutamate [RHEA:24813]
  L-isoleucine + 2-oxoglutarate = (S)-3-methyl-2-oxopentanoate + L-glutamate [RHEA:24801]
  L-leucine + 2-oxoglutarate = 4-methyl-2-oxopentanoate + L-glutamate [RHEA:18321]

Pathway: L-isoleucine biosynthesis (amino-acid biosynthesis) in Mycobacterium conspicuum.
